One subsystem of EMBL GEMs Pseudoalteromonas phenolica KCTC 12086, a genome-scale metabolic model of Pseudoalteromonas phenolica KCTC 12086: 17 reactions and 13 genes.
The model file names no subsystems; reactions are grouped by the subsystem or pathway that their identifiers have in BiGG, VMH, KEGG or MetaCyc, so a group may be only a fragment of its pathway.

1. Homoserine O trans acetylase, EC 2.3.1.31
   Acetyl-CoA + L-Homoserine ⇌ CoA + O Acetyl L homoserine  (cytosol)
   Genes: WP_058030205.1

2. Metb1, EC 2.5.1.48
   L-Cysteine + O Acetyl L homoserine → Acetate + L-Cystathionine + H+  (cytosol)

3. Cystathionine b-lyase, EC 4.4.1.8
   L-Cystathionine + H2O → L-Homocysteine + Ammonium + Pyruvate  (cytosol)
   Genes: WP_058029996.1

4. Methionine synthase, EC 2.1.1.13
   5-Methyltetrahydrofolate + L-Homocysteine → H+ + L-Methionine + 5,6,7,8-Tetrahydrofolate  (cytosol)
   Genes: WP_058029306.1 or WP_058030202.1 or WP_058030204.1

5. Methionine adenosyltransferase, EC 2.5.1.6
   ATP + H2O + L-Methionine → S-Adenosyl-L-methionine + Phosphate + Diphosphate  (cytosol)
   Genes: WP_058030862.1

6. Cytosine 5 methyltransferase, EC 2.1.1.37
   S-Adenosyl-L-methionine + Cytosine ⇌ S-Adenosyl-L-homocysteine + H+ + 5-Methylcytosine  (cytosol)

7. S-adenosylhomocysteine nucleosidase, EC 3.2.2.9
   S-Adenosyl-L-homocysteine + H2O → Adenine + S-Ribosyl-L-homocysteine  (cytosol)
   Genes: WP_058030921.1

8. S-ribosylhomocysteine cleavage enzyme, EC 4.4.1.21
   S-Ribosyl-L-homocysteine → 4,5-dihydroxy-2,3-pentanedione + L-Homocysteine  (cytosol)

9. 4,5-dihydroxy-2,3-pentanedione cyclization (spontaneous)
   4,5-dihydroxy-2,3-pentanedione → H2O + 4-hydroxy-5-methyl-3(2H)-furanone  (cytosol)
   Genes: none (spontaneous)

10. METS, EC 2.1.1.13
   5-Methyltetrahydrofolate + L-Homocysteine → L-Methionine + 5,6,7,8-Tetrahydrofolate  (cytosol)
   Genes: WP_058029306.1 or WP_058030202.1

11. Methionine g lyase, EC 4.4.1.11
   H2O + L-Methionine → 2-Oxobutanoate + Ammonium + Methanethiol  (cytosol)
   Genes: WP_058030709.1

12. Methionine oxidation (spontaneous)
   Hydrogen peroxide + L-Methionine → H2O + L-Methionine Sulfoxide  (cytosol)
   Genes: none (spontaneous)

13. L-methionine-S-oxide reductase, EC 1.8.4.14
   L-Methionine Sulfoxide + Reduced thioredoxin → H2O + L-Methionine + Oxidized thioredoxin  (cytosol)
   Genes: WP_058028799.1 or WP_083496554.1 or (WP_058028399.1 and WP_058028799.1)

14. Methionine oxidation 2 (spontaneous)
   Hydrogen peroxide + L-Methionine → H2O + L-methionine-R-sulfoxide  (cytosol)
   Genes: none (spontaneous)

15. L-methionine-R-sulfoxide reductase, EC 1.8.4.14
   L-methionine-R-sulfoxide + Reduced thioredoxin → H2O + L-Methionine + Oxidized thioredoxin  (cytosol)
   Genes: WP_083496554.1 or (WP_058028399.1 and WP_058030784.1)

16. Homoserine O-succinyltransferase, EC 2.3.1.46
   L-Homoserine + Succinyl-CoA → CoA + O-Succinyl-L-homoserine  (cytosol)
   Genes: WP_058030205.1

17. O-succinylhomoserine lyase (L-cysteine), EC 2.5.1.48
   L-Cysteine + O-Succinyl-L-homoserine → L-Cystathionine + H+ + Succinate  (cytosol)
   Genes: WP_058031142.1

Subsystem: Methionine Metabolism